Caffeine metabolism - Pieris rapae (cabbage white)
KEGG pathway prap00232
Organism: Pieris rapae (cabbage white) (Eukaryotes > Animals > Insects > Lepidoptera)
The steps and any description are KEGG's general ones. This genome's genes are matched to them by orthology.
Class: Metabolism > Biosynthesis of other secondary metabolites

Reactions:
* 1-Methylxanthine => 1-Methyluric acid. 1-Methylxanthine + H2O + Oxygen <=> 1-Methyluric acid + Hydrogen peroxide (R07942, EC 1.17.3.2). Catalysed by xanthine dehydrogenase/oxidase: 110992974, 110992986, Xdh2 (110994009), ry (110994024), 111002738, 110991669, 110991684, 110991702, 110991712, 123689272.
* 1,3,7-Trimethyluric acid => 3,6,8-Trimethylallantoin. 1,3,7-Trimethyluric acid + Oxygen + 2 H2O <=> 3,6,8-Trimethylallantoin + CO2 + Hydrogen peroxide (R07981, EC 1.7.3.3). Catalysed by urate oxidase: Uro (110994260).
* 1,7-Dimethylxanthine => 1,7-Dimethyluric acid. 1,7-Dimethylxanthine + Oxygen + H2O <=> 1,7-Dimethyluric acid + Hydrogen peroxide (R07977, EC 1.17.3.2). Catalysed by xanthine dehydrogenase/oxidase: 110992974, 110992986, Xdh2, ry, 111002738, 110991669, 110991684, 110991702, 110991712, 123689272.
* Theobromine => 3,7-Dimethyluric acid. Theobromine + H2O + Oxygen <=> 3,7-Dimethyluric acid + Hydrogen peroxide (R07978, EC 1.17.3.2). Catalysed by xanthine dehydrogenase/oxidase: 110992974, 110992986, Xdh2, ry, 111002738, 110991669, 110991684, 110991702, 110991712, 123689272.
* 7-Methylxanthine => 7-Methyluric acid. 7-Methylxanthine + Oxygen + H2O <=> 7-Methyluric acid + Hydrogen peroxide (R07979, EC 1.17.3.2). Catalysed by xanthine dehydrogenase/oxidase: 110992974, 110992986, Xdh2, ry, 111002738, 110991669, 110991684, 110991702, 110991712, 123689272.
